Pathway: Nitrotoluene degradation - Paenibacillus psychroresistens
KEGG pathway ppsc00633
Organism: Paenibacillus psychroresistens (Prokaryotes > Bacteria > Bacilli > Paenibacillus)
Derived from the reference map by orthology, which does not show that the pathway is active here.
Class: Metabolism > Xenobiotics biodegradation and metabolism

Reactions
- 2,4-Diamino-6-nitrotoluene <=> 2,4-Diamino-6-hydroxylaminotoluene (R08034, EC 1.2.7.1). Catalysed by pyruvate ferredoxin oxidoreductase alpha subunit: EHS13_19495; pyruvate ferredoxin oxidoreductase gamma subunit: EHS13_19500.
